Pathway: Nicotinate and nicotinamide metabolism - Bartonella grahamii
KEGG pathway bgr00760
Organism: Bartonella grahamii (Prokaryotes > Bacteria > Alphaproteobacteria > Bartonella)
Derived from the reference map by orthology, which does not show that the pathway is active here.
Class: Metabolism > Metabolism of cofactors and vitamins

## Reactions
- Nicotinate D-ribonucleotide <=> Deamino-NAD+. ATP + Nicotinate D-ribonucleotide <=> Diphosphate + Deamino-NAD+ (R03005, EC 2.7.7.18). Catalysed by nicotinate-nucleotide adenylyltransferase: nadD (Bgr_01680).
- Deamino-NAD+ => NAD+. ATP + Deamino-NAD+ + Ammonia <=> AMP + Diphosphate + NAD+ (R00189, EC 6.3.1.5). Catalysed by NAD+ synthase: nadE (Bgr_07300).
- Nicotinate D-ribonucleotide <=> Nicotinate. Nicotinate D-ribonucleotide + Diphosphate + ADP + Orthophosphate <=> Nicotinate + 5-Phospho-alpha-D-ribose 1-diphosphate + ATP + H2O + H+ (R01724, EC 6.3.4.21). Catalysed by nicotinate phosphoribosyltransferase: pncB (Bgr_00820).
- Deamino-NAD+ => Nicotinate D-ribonucleotide. Deamino-NAD+ + H2O <=> AMP + Nicotinate D-ribonucleotide (R03004, EC 3.6.1.9). Catalysed by nucleoside triphosphate diphosphatase: mazG (Bgr_11620).
- Nicotinamide => Nicotinate. Nicotinamide + H2O <=> Nicotinate + Ammonia (R01268, EC 3.5.1.19). Catalysed by nicotinamidase/pyrazinamidase: pncA (Bgr_14140).
- NAD+ => Nicotinamide D-ribonucleotide. NAD+ + H2O <=> AMP + Nicotinamide D-ribonucleotide (R00103, EC 3.6.1.9). Catalysed by nucleoside triphosphate diphosphatase: mazG.
- Nicotinamide D-ribonucleotide <=> NAD+. ATP + Nicotinamide D-ribonucleotide <=> Diphosphate + NAD+ (R00137, EC 2.7.7.18). Catalysed by nicotinate-nucleotide adenylyltransferase: nadD.
- NAD+ => NADP+. ATP + NAD+ <=> ADP + NADP+ (R00104, EC 2.7.1.23). Catalysed by NAD+ kinase: Bgr_07330.
- Nicotinamide D-ribonucleotide => Nicotinate D-ribonucleotide. Nicotinamide D-ribonucleotide + H2O <=> Nicotinate D-ribonucleotide + Ammonia (R02322, EC 3.5.1.42). Catalysed by nicotinamide-nucleotide amidase: cinA (Bgr_06640).
